L-isoleucine biosynthesis in Streptomyces xanthii

Class: Amino-acid biosynthesis. Proteins placed by automatic annotation (unreviewed entries).

Sub-pathway: 2-oxobutanoate from pyruvate
Step 1 of 3: (R)-citramalate synthase (EC 2.3.3.21). Genes: IAG42_10090 (A0A7H1B5D7)
  pyruvate + acetyl-CoA + H2O = (3R)-citramalate + CoA + H(+) [RHEA:19045]

Sub-pathway: L-isoleucine from 2-oxobutanoate
Step 1 of 4: acetolactate synthase (EC 2.2.1.6). Genes: ilvN (IAG42_10250, A0A7H1B5G5), IAG42_10255 (A0A7H1B5G6)
  2 pyruvate + H(+) = (2S)-2-acetolactate + CO2 [RHEA:25249]
Step 2 of 4: ketol-acid reductoisomerase (NADP(+)) (EC 1.1.1.86); ketol-acid reductoisomerase [NAD(P)(+)] (EC 1.1.1.383). Genes: ilvC (IAG42_10245, A0A7H1B5G4)
  (2R)-2,3-dihydroxy-3-methylbutanoate + NADP(+) = (2S)-2-acetolactate + NADPH + H(+) [RHEA:22068]
  (2R,3R)-2,3-dihydroxy-3-methylpentanoate + NADP(+) = (S)-2-ethyl-2-hydroxy-3-oxobutanoate + NADPH + H(+) [RHEA:13493]
Step 3 of 4: dihydroxy-acid dehydratase (EC 4.2.1.9). Genes: ilvD (IAG42_19875, A0A7H1BA70)
  (2R,3R)-2,3-dihydroxy-3-methylpentanoate = (S)-3-methyl-2-oxopentanoate + H2O [RHEA:27694]
  (2R)-2,3-dihydroxy-3-methylbutanoate = 3-methyl-2-oxobutanoate + H2O [RHEA:24809]
Step 4 of 4: branched-chain-amino-acid transaminase (EC 2.6.1.42). Genes: IAG42_10155 (A0A7H1B5E9)
  L-isoleucine + 2-oxoglutarate = (S)-3-methyl-2-oxopentanoate + L-glutamate [RHEA:24801]
  L-leucine + 2-oxoglutarate = 4-methyl-2-oxopentanoate + L-glutamate [RHEA:18321]
  L-valine + 2-oxoglutarate = 3-methyl-2-oxobutanoate + L-glutamate [RHEA:24813]
